A KEGG organism pathway
Organism: Beijerinckia indica (Prokaryotes > Bacteria > Alphaproteobacteria > Beijerinckia)
Derived from the reference map by orthology, which does not show that the pathway is active here.

Interactions and regulation (reference wiring, genes placed by orthology)
* Key: -> activation, -| inhibition, => induced expression, =| repressed expression, --- binding, -+- dissociation, ..> indirect effect, -/- lost interaction, ... state change.
* UDPMurNAc(oyl-L-Ala-D-gamma-Glu-L-Lys-D-Ala-D-Ala) -| Bind_2066 [ampR]
* Bind_0865 [nagZ]/Bind_2290 [nagZ] -| Bind_2066 [ampR] (indirect effect)
* Bind_1435 [penP] -| beta-Lactam antibiotics
* beta-Lactam antibiotics -| Bind_0934 [mrcA]/Bind_1627 [mrcA]/Bind_3046 [mrcA]; Bind_0686 [ftsI]; the complex of Bind_0122 [acrB] group (Bind_0122 [acrB], Bind_2449 [acrB], Bind_2878 [acrB], Bind_3092 [acrB]) + Bind_0123 [acrA] group (Bind_0123 [acrA], Bind_2450 [acrA], Bind_2877 [acrA], Bind_3091 [acrA]) + Bind_0193 [tolC] group (Bind_0193 [tolC], Bind_1725 [tolC], Bind_3231 [tolC], Bind_0124 [oprM], Bind_2921 [oprM])
* beta-Lactam antibiotics -> Bind_3462 [oppA] group (Bind_3462 [oppA], Bind_3463 [oppB], Bind_3464 [oppC], Bind_3465 [oppF]) (indirect effect)
* Bind_3462 [oppA] group -> Bind_0865 [nagZ]/Bind_2290 [nagZ] (indirect effect)

Genes
* Bind_0865: glycoside hydrolase family 3 domain protein [K01207; EC 3.2.1.52]
* Bind_2290: glycoside hydrolase family 3 domain protein [K01207; EC 3.2.1.52]
* Bind_2066: transcriptional regulator, LysR family [K17850]
* Bind_3462: extracellular solute-binding protein family 5 [K15580]
* Bind_3463: binding-protein-dependent transport systems inner membrane component [K15581]
* Bind_3464: binding-protein-dependent transport systems inner membrane component [K15582]
* Bind_3465: ABC transporter related [K10823, K15583]
* Bind_1435: Beta-lactamase [K17836; EC 3.5.2.6]
* Bind_0123: efflux transporter, RND family, MFP subunit [K03585]
* Bind_2450: efflux transporter, RND family, MFP subunit [K03585]
* Bind_2877: efflux transporter, RND family, MFP subunit [K03585]
* Bind_3091: efflux transporter, RND family, MFP subunit [K03585]
* Bind_0122: acriflavin resistance protein [K18138]
* Bind_2449: transporter, hydrophobe/amphiphile efflux-1 (HAE1) family [K18138]
* Bind_2878: acriflavin resistance protein [K18138]
* Bind_3092: transporter, hydrophobe/amphiphile efflux-1 (HAE1) family [K18138]
* Bind_0124: RND efflux system, outer membrane lipoprotein, NodT family [K18139]
* Bind_2921: RND efflux system, outer membrane lipoprotein, NodT family [K18139]
* Bind_0193: outer membrane efflux protein [K12340]
* Bind_1725: type I secretion outer membrane protein, TolC family [K12340]
* Bind_3231: type I secretion outer membrane protein, TolC family [K12340]
* Bind_0934: penicillin-binding protein, 1A family [K05366; EC 2.4.99.28, 3.4.16.4]
* Bind_1627: penicillin-binding protein, 1A family [K05366; EC 2.4.99.28, 3.4.16.4]
* Bind_3046: penicillin-binding protein, 1A family [K05366; EC 2.4.99.28, 3.4.16.4]
* Bind_0686: Peptidoglycan glycosyltransferase [K03587; EC 3.4.16.4]

The pathway described above: beta-Lactam resistance - Beijerinckia indica
KEGG pathway bid01501
Class: Human Diseases > Drug resistance: antimicrobial
